# Glycoside Hydrolase family GH27

CAZy family.
Mechanism: Retaining a
Clan: GH-D
3D Structure Status: ( β / α ) 8 barrel
Catalytic Nucleophile/Base: Asp
Catalytic Proton Donor: Asp
Note: Mechanistic commonality with family GH36 demonstrated by Comfort et al. (2007) Biochemistry 46:3319-3330 (PMID: 17323919).

Activities (name, then the residues and bonds around the reacting bond, then the reactant):
EC 3.2.1.11: dextran endo-a-1,6-glucosidase aDGlcp 1,6 aDGlcp 1,6 aDGlcp 1,6 aDGlcp H2O
EC 3.2.1.22: a-galactosidase [aDGalp 1,X alcohol H2O
EC 3.2.1.49: antigen a-1,3-N-acetylgalactosaminidase [aDGalpNAc 1,3 DGalp 1,X alcohol H2O
EC 3.2.1.88: b-L-arabinopyranosidase [bLArap 1,X alcohol H2O
EC 3.2.1.94: dextran exo-a-1,6-glucobiosidase [aDGlcp 1,6 aDGlcp 1,6 aDGlcp 1,6 aDGlcp H2O
EC 3.2.1.-: galactomannan exo-a-1,6-galactosidase [aDGalp 1,6 bDManp 1,4 bDManp H2O
EC 3.2.1.-: raffinose exo-a-1,6-galactosidase [aDGalp 1,6 aDGlcp 1,2 bDFruf] H2O
EC 2.4.1.-: galactan:galactan galactosyltransferase [aDGalp 1,6 aDGalp 1,6 aDGalp a-1,6-aDGalp
EC 3.2.1.-: melibiose a-1,6-galactosidase [aDGalp 1,6 DGlcp] H2O
Characterized enzymes:
galactomannan exo-α-1,6-galactosidase, EC 3.2.1.- - Allomuricauda sp. MAR_2010_75; GenBank WP_036379578.1
isomaltodextranase (ImdA), EC 3.2.1.94 - Arthrobacter dextranolyticus T6; GenBank BAD34648.1; UniProt Q6BE01
isomalto-dextranase (G2d;Imd), EC 3.2.1.94 - Arthrobacter globiformis T6; GenBank BAC76886.2; UniProt Q44052, Q7WSN5; PDB 5AWO, 5AWP, 5AWQ
α-galactosidase (Gal27A), EC 3.2.1.22 - Bacillus sp. N16-5; GenBank AML27059.1; UniProt A0A140EH88
α-galactosidase (BT4157;BT_4157), EC 3.2.1.22 - Bacteroides thetaiotaomicron VPI-5482; GenBank AAO79262.1; UniProt Q8A064
α-galactopyranosidase / β-L-arabinopyranosidase BAD_1525, EC 3.2.1.22 - Bifidobacterium adolescentis ATCC 15703; GenBank BAF40306.1; UniProt A1A3M3
β-L-arabinopyranosidase (CpAbp27A) (Abp27A), EC 3.2.1.88 - Caldanaerobius polysaccharolyticus ATCC BAA-17; GenBank WP_035172167.1
[galactomannan] α-galactosidase 27A (AgaA; CjAga27A; CJA_0246) (Aga27A), EC 3.2.1.22 - Cellvibrio japonicus Ueda107; GenBank ACE85287.1
α-galactosidase 27A (Aga27A), EC 3.2.1.22 - Cellvibrio mixtus ATCC 12120; GenBank AAS19696.1; UniProt Q6QT41
β-L-arabinopyranosidase (CpArap27;Cpin_5740), EC 3.2.1.88 - Chitinophaga pinensis DSM 2588; GenBank ACU63161.1; UniProt A0A979G9D3, C7PCU7
dextran endo-α-1,6-glucosidase (FjGH27A;Fjoh_4436), EC 3.2.1.11 - Flavobacterium johnsoniae UW101; GenBank ABQ07440.1; UniProt A5FBH3
β-L-arabinopyranosidase (Abp;HUS_CDS23), EC 3.2.1.88 - Geobacillus stearothermophilus T-6 NCIMB 40222 4NX0[A,B,C,E,F,G,H]
α-galactosidase (AgaA; AgaAHJ8), EC 3.2.1.22 - Pontibacter sp. HJ8; GenBank AME17654.1; UniProt A0A140CL74
α-galactosidase (Ccel_1237) (Gal27A), EC 3.2.1.22 - Ruminiclostridium cellulolyticum H10; GenBank ACL75593.1; UniProt B8I0L8, Q0PRN2
α-galactosidase (AgaA) (Aga27A), EC 3.2.1.22 - Ruminiclostridium josui FERM P-9684; GenBank BAB83765.1; UniProt Q8VV86
α-galactosidase (MelA;AgaB2;SACE_3139), EC 3.2.1.22 - Saccharopolyspora erythraea NRRL 2338; GenBank AAC99325.1; UniProt A4FEE2, Q9Z4N5
β-L-arabinopyranosidase (AgaA2;SaArap27A;SAV_2186) (Arap27A), EC 3.2.1.88 - Streptomyces avermitilis MA-4680 = NBRC 14893; GenBank BAC69897.1; UniProt Q82L26; PDB 3A21, 3A22, 3A23
α-galactosidase (SCO0284; SCF85.12), EC 3.2.1.22 - Streptomyces coelicolor A3(2); GenBank CAB54169.1; UniProt Q9S2C9
[Blood group A] α-N-acetylgalactosaminidase (NagA), EC 3.2.1.49 - Acremonium sp. No.413; GenBank BAB08149.1; UniProt Q9HFB1
galactan:galactan α-galactosyltransferase 1 (GGT-1), EC 3.2.1.22, 2.4.1.- - Ajuga reptans; GenBank AAR02007.1; UniProt Q6TW99
α-galactosidase 3 (AGAL3; At3g56310), EC 3.2.1.22 - Arabidopsis thaliana; GenBank AAL67017.1; UniProt Q8VXZ7
β-L-arabinopyranosidase (APSE; At3g26380), EC 3.2.1.88 - Arabidopsis thaliana; GenBank NP_189269.2; UniProt A0A1I9LTP3, A0A654FCS5, F4JCI4, Q9LIN8
α-galactosidase 2 (AGAL2; At5g08370), EC 3.2.1.22 - Arabidopsis thaliana; GenBank AAL90902.1; UniProt Q8RX86
α-galactosidase 27A (Gal27A), EC 3.2.1.22 - Aspergillus fischeri P1 / CGMCC 3.15369; GenBank AGV79321.1; UniProt A0A023IMK0, A0A088BDE2
α-galactosidase 27B (Gal27B), EC 3.2.1.22 - Aspergillus fischeri P1 / CGMCC 3.15369; GenBank AJA29661.1; UniProt A0A0A7R517
α-galactosidase B (AglB), EC 3.2.1.22 - Aspergillus fumigatus IMI 385708; GenBank ACO72591.1; UniProt C3V6M2, Q4WE86
α-galactosidase (AN7152.2), EC 3.2.1.22 - Aspergillus nidulans FGSC A4; GenBank ABF50881.1; UniProt Q5AX28
α-galactosidase B (AglB), EC 3.2.1.22 - Aspergillus niger CBS 120.49 / N400; GenBank CAB46229.1; UniProt Q9Y865
α-N-acetylgalactosaminidase / α-galactosidase (AglA;An06g00170), EC 3.2.1.49 - Aspergillus niger CBS 513.88; GenBank CAK44933.1; UniProt A2QL72
α-galactosidase II (AglB;An02g11150) (Gal27B), EC 3.2.1.22 - Aspergillus niger CBS 513.88; GenBank CAK44445.1; UniProt A2QEJ9
α-N-acetylgalactosaminidase (partial) (fragment), EC 3.2.1.49 - Aspergillus niger CCIM K2; GenBank AEQ39734.1; UniProt G5D7B5
α-galactosidase A (Ag1A;AglA), EC 3.2.1.22 - Aspergillus niger N402; GenBank CAA44950.1; UniProt P28351
α-galactosidase (AglB), EC 3.2.1.22 - Aspergillus niger No.499; GenBank BAU20370.1; UniProt A0A0U5AE32
α-galactosidase (AgalB), EC 3.2.1.22 - Bispora sp. MEY-1; GenBank ADN30030.1; UniProt E2E1R9
α-galactosidase (Pag2), EC 3.2.1.22 - Carica papaya; GenBank AAP04002.1; UniProt Q84QC9
α-galactosidase (α-GAL), EC 3.2.1.22 - Coffea arabica; GenBank AAA33022.1; UniProt Q42656
α-galactosidase (Gal1), EC 3.2.1.22 - Coffea arabica CATURRA ROJO T2308; GenBank CAI47559.1; UniProt Q5DUH8
α-galactosidase (Gal1), EC 3.2.1.22 - Coffea canephora 97; GenBank CAI47560.1; UniProt Q5DUH7
α-galactosidase (fragment), EC 3.2.1.22 - Colocasia esculenta; GenBank MQL72187.1; UniProt A0A843TQA1
α-galactosidase 3 (Gal3; CsGAL3), EC 3.2.1.22 - Cucumis sativus; GenBank AEQ94270.1; UniProt G8I091
acid α-galactosidase 1 (CsGAL1), EC 3.2.1.22 - Cucumis sativus; GenBank ABC55266.1; UniProt Q2MK92
acid α-galactosidase 2 (CsGAL2), EC 3.2.1.22 - Cucumis sativus; GenBank ABC88435.1; UniProt Q2HYY3
α-galactosidase 27A (Aga27A), EC 3.2.1.22 - Cyamopsis tetragonoloba; GenBank CAA32772.1; UniProt P14749
α-galactosidase (DEHA0F28490g), EC 3.2.1.22 - Debaryomyces hansenii CBS767; GenBank CAG89932.1; UniProt Q6BJW5
α-galactosidase (Aga27A), EC 3.2.1.22 - Evansstolkia leycettana JCM12802; GenBank AJF11712.1; UniProt A0A0H3V1A2
β-L-arabinopyranosidase (Fo/Ap2), EC 3.2.1.88 - Fusarium oxysporum 12S; GenBank BAH10648.1; UniProt B7XH21
α-galactosidase / β-L-arabinopyranosidase (Fo/Ap1), EC 3.2.1.22, 3.2.1.88 - Fusarium oxysporum 12S; GenBank BAH10649.1; UniProt B7XH22
α-1,3-galactosidase / α-1,3-galactopyranosidase (FoGP1), EC 3.2.1.22 - Fusarium oxysporum 12S; GenBank BAJ23877.1; UniProt E2S091
α-N-acetylgalactosaminidase (α-NAGAL), EC 3.2.1.49 - Gallus gallus; GenBank AAA16614.1; UniProt Q90744; PDB 1KTB, 1KTC
α-galactosidase (Gla), EC 3.2.1.22 - Helianthus annuus; GenBank BAC66445.1; UniProt Q84VQ7
α-galactosidase A (Gla; α-GAL), EC 3.2.1.22 - Homo sapiens; GenBank AAH02689.1; UniProt A0A0S3Q2A7, B4DLT5, P06280, Q53HF3, Q53Y83; PDB 1R46, 1R47, 3GXN, 3GXP, 3GXT, 3HG2, 3HG3, 3HG4, 3HG5, 3LX9, 3LXA, 3LXB, 3LXC, 3S5Y, 3S5Z, 3TV8, 4NXS, 6IBK, 6IBM, 6IBR, 6IBT, 8K7D, 8K7E, 8K7F, 8K7G, 8K7H, 8K7I, 8K7J, 8K7K, 8K7L, 9AVS
α-N-acetylgalactosaminidase B (bK250D10.5; NagA; α-NAGAL), EC 3.2.1.49 - Homo sapiens; GenBank AAA36351.1; UniProt A0A024R1Q5, A0A248RGB1, P17050; PDB 3H53, 3H54, 3H55, 3IGU, 4DO4, 4DO5, 4DO6
acidic α-galactosidase 1 (Gal1), EC 3.2.1.22 - Lathyrus oleraceus; GenBank CAF34023.1; UniProt Q5ZP79
α-N-acetylgalactosaminidase (NagA), EC 3.2.1.49 - Mus musculus; GenBank AAC28851.1; UniProt Q3U6T2, Q3UZX5, Q9QWR8, Q9QWR8
α-galactosidase A (Gls;Agl) (lysosomal), EC 3.2.1.22 - Mus musculus; GenBank AAA74453.1; UniProt P51569, Q3TLY5, Q3UM38, Q8BGZ6
α-galactosidase A1.1, EC 3.2.1.22 - Nicotiana benthamiana A0A384E148 6F4C[B]
α-galactosidase (Agal2; OmGAL2; OROMI_002959), EC 3.2.1.22 - Orobanche minor; GenBank BCY04785.1; UniProt A0A8D6BNW4
dual α-L-galactosidase / β-L-arabinopyranosidase (OsAPSE; Os01g0518500), EC 3.2.1.88, 3.2.1.- - Oryza sativa Japonica Group; GenBank BAD73696.1; UniProt A0A0P0V3E2, Q5QLK3
α-galactosidase II (Os07g0452100), EC 3.2.1.22 - Oryza sativa Japonica Group; GenBank BAF21463.1; UniProt A0A0P0X580, Q0D6R0, Q84Q36
α-galactosidase III (Os07g0679300), EC 3.2.1.22 - Oryza sativa Japonica Group; GenBank BAC79549.1; UniProt Q69R81, Q7XIV4
α-galactosidase I (Os10g0493600), EC 3.2.1.22 - Oryza sativa Japonica Group; GenBank BAB12570.1; UniProt A0A0N7KS02, A0A0P0XVT5, A0A0P0XW07, F4MGX5, Q9FXT4, Q9FXT4; PDB 1UAS
α-galactosidase 27C (AglC; Pp06635; PpAgl27B) (Agl27C), EC 3.2.1.22 - Penicillium parvum 4-14 / CCTCC M2015404; GenBank XBC18430.1
α-galactosidase 27B (AglB; Pp04893; PpAgl27B) (Agl27B), EC 3.2.1.22 - Penicillium parvum 4-14 / CCTCC M2015404; GenBank XBC18429.1
α-galactosidase I (Agl1;AglI), EC 3.2.1.22 - Penicillium simplicissimum VTT-D-78090; GenBank CAA08915.1; UniProt O94221
α-galactosidase (AgalB), EC 3.2.1.22 - Phanerochaete chrysosporium ME446; GenBank AAG24510.1; UniProt Q9HFZ9, Q9HG00
α-galactosidase, EC 3.2.1.22 - Phaseolus vulgaris; GenBank AAA73964.1; UniProt Q41100
α-galactosidase (Gal1), EC 3.2.1.22 - Rasamsonia emersonii; GenBank ABU94728.1; UniProt A7XZT2
α-galactosidase (MEL), EC 3.2.1.22 - Saccharomyces carlsbergensis NCYC396; GenBank AAA34769.1; UniProt Q03647
α-galactosidase 1 (Mel1;ScMel1), EC 3.2.1.22 - Saccharomyces cerevisiae; GenBank CAA26888.1; UniProt F4N9N8, P04824; PDB 3LRK, 3LRL, 3LRM
α-galactosidase (Mel1;SPAC869.07c), EC 3.2.1.22 - Schizosaccharomyces pombe 972h-; GenBank CAB60017.1; UniProt Q9URZ0
α-galactosidase (LeaGal), EC 3.2.1.22 - Solanum lycopersicum; GenBank AAF04591.1; UniProt Q9FUR8, Q9SP05
α-galactosidase (aGal), EC 3.2.1.22 - Talaromyces purpureogenus 618; GenBank BAA22992.1; UniProt O13295
α-galactosidase (TcGal27A) (Gal27A), EC 3.2.1.22 - Thermoascus crustaceus JCM12803; GenBank ATO91445.1; UniProt A0A2D1PE30
α-galactosidase (Aga1;aGal1), EC 3.2.1.22 - Thermothelomyces thermophilus C1; GenBank AFJ59926.1; UniProt I2C093
α-galactosidase (Agl1) (partial), EC 3.2.1.22 - Trichoderma reesei 1T0O[A]
α-galactosidase 1 (Agl1; AGLI), EC 3.2.1.- - Trichoderma reesei RUTC-30; GenBank CAA93244.1; UniProt Q92456
α-galactosidase 3 (Agl3; AGLIII), EC 3.2.1.- - Trichoderma reesei RUTC-30; GenBank CAA93246.1; UniProt Q92451
α-galactosidase II (α-Gal I; UvGalII), EC 3.2.1.22 - Umbelopsis vinacea; GenBank BAA33931.1; UniProt O93816
α-galactosidase I (α-Gal I; UvGalI), EC 3.2.1.22 - Umbelopsis vinacea; GenBank AAB35252.2; UniProt Q02402
α-galactosidase I (GalI; UvGalI), EC 3.2.1.22 - Umbelopsis vinacea IFO 6738 3A5V[A]
α-galactosidase (GalR), EC 3.2.1.22 - unidentified; GenBank QCC19990.1
α-galactosidase (Agl1), EC 3.2.1.22 - Trichoderma reesei Q92456 1T0O[A]